Organism: Chimaeribacter coloradensis. Proteins placed by automatic annotation (unreviewed entries).

Member: cysteine desulfurase (EC 2.8.1.7). Genes: iscS (CYR32_11730, A0A2N5E2M5)
  (sulfur carrier)-H + L-cysteine = (sulfur carrier)-SH + L-alanine [RHEA:43892]

Pathway: iron-sulfur cluster biosynthesis (cofactor biosynthesis) in Chimaeribacter coloradensis.
